A KEGG organism pathway
Organism: Niveispirillum cyanobacteriorum (Prokaryotes > Bacteria > Alphaproteobacteria > Niveispirillum)
Genes are placed on KEGG's reference pathway by orthology. The organism may not use every step.

Reaction sequence 1:
1. Pyruvate => (S)-2-Acetolactate. (S)-2-Acetolactate + CO2 <=> 2 Pyruvate (R00226, EC 2.2.1.6). Catalysed by acetolactate synthase I/II/III large subunit: C0V82_02785, C0V82_09920, C0V82_20100, C0V82_20120; acetolactate synthase I/III small subunit: C0V82_02790.
2. (S)-2-Acetolactate <=> 3-Hydroxy-3-methyl-2-oxobutanoic acid (R05071, EC 1.1.1.86). Catalysed by ketol-acid reductoisomerase: C0V82_02795.
3. 3-Hydroxy-3-methyl-2-oxobutanoic acid <=> (R)-2,3-Dihydroxy-3-methylbutanoate. (R)-2,3-Dihydroxy-3-methylbutanoate + NADP+ <=> 3-Hydroxy-3-methyl-2-oxobutanoic acid + NADPH + H+ (R04440, EC 1.1.1.86). Catalysed by ketol-acid reductoisomerase: C0V82_02795.
  Alternative to steps 2-3: (S)-2-Acetolactate => (R)-2,3-Dihydroxy-3-methylbutanoate. (R)-2,3-Dihydroxy-3-methylbutanoate + NADP+ <=> (S)-2-Acetolactate + NADPH + H+ (R04439, EC 1.1.1.86). Catalysed by ketol-acid reductoisomerase: C0V82_02795.
4. (R)-2,3-Dihydroxy-3-methylbutanoate => 3-Methyl-2-oxobutanoic acid. (R)-2,3-Dihydroxy-3-methylbutanoate <=> 3-Methyl-2-oxobutanoic acid + H2O (R04441, EC 4.2.1.9). Catalysed by dihydroxy-acid dehydratase: C0V82_11860.
5. 3-Methyl-2-oxobutanoic acid => L-Valine. L-Valine + 2-Oxoglutarate <=> 3-Methyl-2-oxobutanoic acid + L-Glutamate (R01214, EC 2.6.1.42). Catalysed by branched-chain amino acid aminotransferase: C0V82_00220, C0V82_04075.
6. New starting compound: 2-Oxobutanoate => (S)-2-Aceto-2-hydroxybutanoate. Pyruvate + 2-Oxobutanoate <=> (S)-2-Aceto-2-hydroxybutanoate + CO2 (R08648, EC 2.2.1.6). Catalysed by acetolactate synthase I/II/III large subunit: C0V82_02785, C0V82_09920, C0V82_20100, C0V82_20120; acetolactate synthase I/III small subunit: C0V82_02790.
7. (S)-2-Aceto-2-hydroxybutanoate <=> (R)-3-Hydroxy-3-methyl-2-oxopentanoate (R05069, EC 1.1.1.86). Catalysed by ketol-acid reductoisomerase: C0V82_02795.
8. (R)-3-Hydroxy-3-methyl-2-oxopentanoate <=> (R)-2,3-Dihydroxy-3-methylpentanoate. (R)-2,3-Dihydroxy-3-methylpentanoate + NADP+ <=> (R)-3-Hydroxy-3-methyl-2-oxopentanoate + NADPH + H+ (R05068, EC 1.1.1.86). Catalysed by ketol-acid reductoisomerase: C0V82_02795.
9. (R)-2,3-Dihydroxy-3-methylpentanoate => (S)-3-Methyl-2-oxopentanoic acid. (R)-2,3-Dihydroxy-3-methylpentanoate <=> (S)-3-Methyl-2-oxopentanoic acid + H2O (R05070, EC 4.2.1.9). Catalysed by dihydroxy-acid dehydratase: C0V82_11860.
10. (S)-3-Methyl-2-oxopentanoic acid => L-Isoleucine. L-Isoleucine + 2-Oxoglutarate <=> (S)-3-Methyl-2-oxopentanoic acid + L-Glutamate (R02199, EC 2.6.1.42). Catalysed by branched-chain amino acid aminotransferase: C0V82_00220, C0V82_04075.

Reaction sequence 2:
1. 3-Methyl-2-oxobutanoic acid + Acetyl-CoA => alpha-Isopropylmalate. alpha-Isopropylmalate + CoA <=> Acetyl-CoA + 3-Methyl-2-oxobutanoic acid + H2O (R01213, EC 2.3.3.13). Catalysed by 2-isopropylmalate synthase: C0V82_04775, C0V82_06855.
2. alpha-Isopropylmalate <=> (2R,3S)-3-Isopropylmalate. alpha-Isopropylmalate <=> 2-Isopropylmaleate + H2O (R03968, EC 4.2.1.33). Catalysed by 3-isopropylmalate/(R)-2-methylmalate dehydratase large subunit: leuC (C0V82_09800), C0V82_13885, leuC (C0V82_17440), C0V82_18490; 3-isopropylmalate/(R)-2-methylmalate dehydratase small subunit: leuD (C0V82_13890), leuD (C0V82_14530), leuD (C0V82_17445), leuD (C0V82_18495). Then: (2R,3S)-3-Isopropylmalate <=> 2-Isopropylmaleate + H2O (R04001, EC 4.2.1.33). Catalysed by 3-isopropylmalate/(R)-2-methylmalate dehydratase large subunit: leuC, C0V82_13885, C0V82_18490; 3-isopropylmalate/(R)-2-methylmalate dehydratase small subunit: leuD.
3. (2R,3S)-3-Isopropylmalate => 4-Methyl-2-oxopentanoate. (2R,3S)-3-Isopropylmalate + NAD+ <=> (2S)-2-Isopropyl-3-oxosuccinate + NADH + H+ (R04426, EC 1.1.1.85). Catalysed by 3-isopropylmalate dehydrogenase: leuB (C0V82_14525). Then: 4-Methyl-2-oxopentanoate + CO2 <=> (2S)-2-Isopropyl-3-oxosuccinate (R01652). Non-enzymatic.

Reaction sequence 3 (genes listed for only part of it):
1. Pyruvate => (R)-2-Methylmalate. Reaction R07399. No gene is listed for this step.
2. (R)-2-Methylmalate => 2-Methylmaleate. (R)-2-Methylmalate <=> 2-Methylmaleate + H2O (R03896, EC 4.2.1.35). Catalysed by 3-isopropylmalate/(R)-2-methylmalate dehydratase large subunit: leuC, C0V82_13885, C0V82_18490; 3-isopropylmalate/(R)-2-methylmalate dehydratase small subunit: leuD.
3. 2-Methylmaleate => D-erythro-3-Methylmalate. 2-Methylmaleate + H2O <=> D-erythro-3-Methylmalate (R03898, EC 4.2.1.35). Catalysed by 3-isopropylmalate/(R)-2-methylmalate dehydratase large subunit: leuC, C0V82_13885, C0V82_18490; 3-isopropylmalate/(R)-2-methylmalate dehydratase small subunit: leuD.
4. D-erythro-3-Methylmalate => 2-Oxobutanoate. 2-Oxobutanoate + CO2 + NADH + H+ <=> D-erythro-3-Methylmalate + NAD+ (R00994, EC 1.1.1.85). Catalysed by 3-isopropylmalate dehydrogenase: leuB.

Further reactions:
  L-Threonine => 2-Oxobutanoate. L-Threonine <=> 2-Oxobutanoate + Ammonia (R00996, EC 4.3.1.19). Catalysed by threonine dehydratase: C0V82_05280, C0V82_07285.
  3-Methyl-2-oxobutanoic acid => L-Valine. L-Valine + H2O + NAD+ <=> 3-Methyl-2-oxobutanoic acid + Ammonia + NADH + H+ (R01434, EC 1.4.1.9). Catalysed by leucine dehydrogenase: C0V82_15745.
  (S)-3-Methyl-2-oxopentanoic acid => L-Isoleucine. L-Isoleucine + NAD+ + H2O <=> (S)-3-Methyl-2-oxopentanoic acid + Ammonia + NADH + H+ (R02196, EC 1.4.1.9). Catalysed by leucine dehydrogenase: C0V82_15745.
  L-Leucine <=> 4-Methyl-2-oxopentanoate. L-Leucine + H2O + NAD+ <=> 4-Methyl-2-oxopentanoate + Ammonia + NADH + H+ (R01088, EC 1.4.1.9). Catalysed by leucine dehydrogenase: C0V82_15745.
  L-Leucine <=> 4-Methyl-2-oxopentanoate. L-Leucine + 2-Oxoglutarate <=> 4-Methyl-2-oxopentanoate + L-Glutamate (R01090, EC 2.6.1.42). Catalysed by branched-chain amino acid aminotransferase: C0V82_00220, C0V82_04075.

The pathway described above: Valine, leucine and isoleucine biosynthesis - Niveispirillum cyanobacteriorum
KEGG pathway ncb00290
Class: Metabolism > Amino acid metabolism

Modules complete in this genome:
  Valine/isoleucine biosynthesis, pyruvate => valine / 2-oxobutanoate => isoleucine (M00019)
  Isoleucine biosynthesis, threonine => 2-oxobutanoate => isoleucine (M00570)
  Leucine biosynthesis, 2-oxoisovalerate => 2-oxoisocaproate (M00432)
